A KEGG organism pathway
Organism: Halosimplex litoreum (Prokaryotes > Archaea > Methanobacteriota > Halosimplex)
The steps and any description are KEGG's general ones. This genome's genes are matched to them by orthology.

## Reactions
* 3-Oxopalmitoyl-CoA <=> Tetradecanoyl-CoA + Acetyl-CoA. Tetradecanoyl-CoA + Acetyl-CoA <=> CoA + 3-Oxopalmitoyl-CoA (R03991, EC 2.3.1.16). Catalysed by acetyl-CoA acyltransferase: I7X12_12160.
* 3-Oxotetradecanoyl-CoA <=> Lauroyl-CoA + Acetyl-CoA. Lauroyl-CoA + Acetyl-CoA <=> CoA + 3-Oxotetradecanoyl-CoA (R03858, EC 2.3.1.16). Catalysed by acetyl-CoA acyltransferase: I7X12_12160.
* 3-Oxododecanoyl-CoA <=> Decanoyl-CoA + Acetyl-CoA. Decanoyl-CoA + Acetyl-CoA <=> CoA + 3-Oxododecanoyl-CoA (R04742, EC 2.3.1.16). Catalysed by acetyl-CoA acyltransferase: I7X12_12160.
* 3-Oxodecanoyl-CoA <=> Octanoyl-CoA + Acetyl-CoA. Octanoyl-CoA + Acetyl-CoA <=> CoA + 3-Oxodecanoyl-CoA (R03778, EC 2.3.1.16). Catalysed by acetyl-CoA acyltransferase: I7X12_12160.
* 3-Oxooctanoyl-CoA <=> Hexanoyl-CoA + Acetyl-CoA. Hexanoyl-CoA + Acetyl-CoA <=> CoA + 3-Oxooctanoyl-CoA (R04747, EC 2.3.1.16). Catalysed by acetyl-CoA acyltransferase: I7X12_12160.
* 3-Oxohexanoyl-CoA <=> Butanoyl-CoA + Acetyl-CoA. Acetyl-CoA + Butanoyl-CoA <=> CoA + 3-Oxohexanoyl-CoA (R01177, EC 2.3.1.16, 2.3.1.9). Catalysed by acetyl-CoA C-acetyltransferase: I7X12_16760, I7X12_03405, I7X12_04705, I7X12_20005; acetyl-CoA acyltransferase: I7X12_12160.
* Acetoacetyl-CoA <=> Acetyl-CoA. 2 Acetyl-CoA <=> CoA + Acetoacetyl-CoA (R00238, EC 2.3.1.16, 2.3.1.9). Catalysed by acetyl-CoA C-acetyltransferase: I7X12_16760, I7X12_03405, I7X12_04705, I7X12_20005; acetyl-CoA acyltransferase: I7X12_12160.
* Hexadecanoic acid <=> Palmitoyl-CoA. ATP + Hexadecanoic acid + CoA <=> AMP + Palmitoyl-CoA + Diphosphate (R01280, EC 6.2.1.3). Catalysed by long-chain-fatty-acid---CoA ligase: I7X12_17215.
* Glutaryl-CoA => Crotonoyl-CoA. Glutaryl-CoA + FAD <=> FADH2 + Crotonoyl-CoA + CO2 (R02487, EC 1.3.8.6). Catalysed by glutaryl-CoA dehydrogenase: I7X12_11365.
* Primary alcohol <=> Aldehyde. Primary alcohol + NAD+ <=> Aldehyde + NADH + H+ (R00623, EC 1.1.1.1). Catalysed by alcohol dehydrogenase: I7X12_03525, I7X12_09215, I7X12_20460.
* Aldehyde <=> Fatty acid. Aldehyde + NAD+ + H2O <=> Fatty acid + NADH + H+ (R00631, EC 1.2.1.3). Catalysed by aldehyde dehydrogenase (NAD+): I7X12_19715.

The pathway described above: Fatty acid degradation - Halosimplex litoreum
KEGG pathway hlt00071
Class: Metabolism > Lipid metabolism

## Modules complete in this genome
* beta-Oxidation, acyl-CoA synthesis (M00086)
